Organism: Beta vulgaris subsp. vulgaris
Source: SugarbeetCyc enzyme list, placed on PMN pathways by enzyme name (computationally predicted pathway/genome database)

Steps:
1. a phosphatidylcholine + H2O => a 1-lysophosphatidylcholine + a fatty acid + H+ (EC 3.1.1.32)
   enzyme: phospholipase A1, encoded by BV7_167730_IDTJ, BV8_181850_GHZJ, BV8_181860_SFMF, BV8_188460_AUPR, BV8_190950_FSQW, BV8_199540_TMGZ, BV8_200380_JZYX, BV4_073040_EQPU, BV1_000750_MEJA, BV4_074800_ESPO, BV9_209980_FROK, BV9_209990_JKFX, BV1_012730_KMJU, BV1_017660_YQSR, BV_001830_XAUC, BV5_098410_ZNAO, BV5_103980_OHUQ, BV5_105000_OAKD, BV5_120350_UNNM, BV6_148040_JCPX
2. a phosphatidylcholine + H2O => a 2-lysophosphatidylcholine + a fatty acid + H+ (EC 3.1.1.4)
   enzyme: phosphatidylcholine sn-2 acylhydrolase, encoded by BV7_176470_WHKI, BV7_178370_ZKFO, BV8_190950_FSQW, BV8_198160_YPSG, BV1_000750_MEJA, BV4_073740_XENC, BV9_216130_CAYF, BV1_014810_SMUU, BV_004730_EYMH, BV5_098410_ZNAO, BV2_038300_ZTIU, BV5_103980_OHUQ, BV_036850_SOHZ, BV6_134320_XJNS, BV6_134340_RERJ
3. a phosphatidylcholine + coenzyme A <=> an acyl-CoA + a 2-lysophosphatidylcholine (EC 2.3.1.23)
   enzyme: 1-acylglycerophosphocholine O-acyltransferase, encoded by BV4_075810_TOHR, BV_032890_NUKQ, BV3_066480_OHOH, BV6_139560_CPEU
   follows step 1
4. a long-chain fatty acid + coenzyme A + ATP => a long-chain fatty acyl-CoA + diphosphate + AMP (EC 6.2.1.3)
   enzyme: Very long-chain acyl-CoA synthetase, encoded by BV9_206090_RNUZ, BV1_003210_PSHT, BV4_081450_RXEY, BV9_218160_YADT, BV9_221350_ZIMI, BV9_225380_KNAT, BV1_020360_AUUK, BV5_098860_EOFS, BV3_055390_DUNC, BV_038750_RMCR, BV5_122220_ARXS, BV6_150680_ZIZO
   follows step 2, 1

Genes (47): BV7_167730_IDTJ, BV8_181850_GHZJ, BV8_181860_SFMF, BV8_188460_AUPR, BV8_190950_FSQW, BV8_199540_TMGZ, BV8_200380_JZYX, BV4_073040_EQPU, BV1_000750_MEJA, BV4_074800_ESPO, BV9_209980_FROK, BV9_209990_JKFX, BV1_012730_KMJU, BV1_017660_YQSR, BV_001830_XAUC, BV5_098410_ZNAO, BV5_103980_OHUQ, BV5_105000_OAKD, BV5_120350_UNNM, BV6_148040_JCPX, BV7_176470_WHKI, BV7_178370_ZKFO, BV8_198160_YPSG, BV4_073740_XENC, BV9_216130_CAYF, BV1_014810_SMUU, BV_004730_EYMH, BV2_038300_ZTIU, BV_036850_SOHZ, BV6_134320_XJNS, BV6_134340_RERJ, BV4_075810_TOHR, BV_032890_NUKQ, BV3_066480_OHOH, BV6_139560_CPEU, BV9_206090_RNUZ, BV1_003210_PSHT, BV4_081450_RXEY, BV9_218160_YADT, BV9_221350_ZIMI, BV9_225380_KNAT, BV1_020360_AUUK, BV5_098860_EOFS, BV3_055390_DUNC, BV_038750_RMCR, BV5_122220_ARXS, BV6_150680_ZIZO

Pathway name: phosphatidylcholine acyl editing

Identifier: PWY-6803
Pathway class: Fatty Acid and Lipid Biosynthesis
Linked pathways: a long-chain fatty acyl-CoA -> diacylglycerol and triacylglycerol biosynthesis; an acyl-CoA -> diacylglycerol and triacylglycerol biosynthesis
Evidence in the reference record: computational

Summary (from the reference record of this pathway):
Triacyglycerols (TAG) from vegetable oils are a major source of essential fatty acids in human diet, namely polyunsaturated fatty acids (PUFA) linoleate (18:2) and linolenate (18:3). In oilseeds, TAG is synthesized via the Kennedy pathway, where the precursor diacylglycerol (DAG) is de novo synthesized from glycerol-3-phosphate. In addition to the Kennedy pathway, there are several other paths supplying DAG for TAG biosynthesis during seed development in plants [PMID 19329563]. They involve a reverse activity of CDP-choline:1,2-diacylglycerol cholinephosphotransferas, and/or a novel enzyme phosphatidylcholine:diacylglycerol cholinephosphotransferase. Since further desaturation of 18:1 to form 18:2 and 18:3 occurs mainly in phosphatidylcholine (PC), these alternative paths can provide PC-derived DAG species which are enriched in PUFA for TAG synthesis. Further more, an acyl editing (acyl exchange) mechanism also exists that can further enrich PUFA in oilseed TAG [PMID 19329563]. Acyl exchange between acyl-CoA and PC has been detected in a number of plant species including microsomal preparations of developing safflower cotyledons [PMID 6497849] and developing soybean embryos [PMID 19329563]. Further experiments are required to reveal whether a reverse activity of acyl-CoA:lysophosphatidylcholine acyltransferase (LPCAT, 2.3.1.23) or a phospholipase A (3.1.1.4, 3.1.1.32), or both are involved in acyl-CoA and lysophosphatidylcholine generation [PMID 19329563]. In either case, PC-derived acyl-CoAs, which are rich in PUFA, can feed into the Kennedy pathway for TAG synthesis. Lysophosphatidylcholines can be converted back to PC to replenish the PC pool by the forward reaction of 2.3.1.23. In addition, in the forward reaction de novo synthesized acyl-CoAs can be incorporated into PC.
